EMBL GEMs Blattabacterium cuenoti BPAA: Arginine and proline metabolism
Organism: Blattabacterium cuenoti BPAA
15 reactions and 12 genes.
The model file names no subsystems; reactions are grouped by the subsystem or pathway that their identifiers have in BiGG, VMH, KEGG or MetaCyc, so a group may be only a fragment of its pathway.

1. Acetylglutamate kinase (ACGK), EC 2.7.2.8
   N-Acetyl-L-glutamate + ATP -> N-Acetyl-L-glutamyl 5-phosphate + ADP  (cytosol)
   Genes: WP_015429933.1

2. N-acetyl-g-glutamyl-phosphate reductase (AGPR), EC 1.2.1.38
   N-Acetyl-L-glutamate 5-semialdehyde + NADP+ + Phosphate <-> N-Acetyl-L-glutamyl 5-phosphate + H+ + NADPH  (cytosol)
   Genes: WP_015429938.1

3. Acetylornithine transaminase (ACOTA), EC 2.6.1.11
   N2-Acetyl-L-ornithine + 2-Oxoglutarate <-> N-Acetyl-L-glutamate 5-semialdehyde + L-Glutamate  (cytosol)
   Genes: WP_015429643.1 or WP_015429937.1

4. Aminopeptidase (pro-gly) (AMPTASEPG)
   H2O + L-Prolinylglycine -> Glycine + L-Proline  (cytosol)

5. Carbamoyl-phosphate synthase (glutamine-hydrolysing) (CBPS), EC 6.3.5.5
   2 ATP + L-Glutamine + H2O + Bicarbonate -> 2 ADP + Carbamoyl phosphate + L-Glutamate + 2 H+ + Phosphate  (cytosol)
   Genes: WP_015429935.1 or (WP_015429935.1 and WP_015429936.1)

6. Ornithine carbamoyltransferase (OCBT), EC 2.1.3.3
   Carbamoyl phosphate + Ornithine <-> L-Citrulline + H+ + Phosphate  (cytosol)
   Genes: WP_015429934.1

7. Argininosuccinate synthase (ARGSS), EC 6.3.4.5
   L-Aspartate + ATP + L-Citrulline -> AMP + N(omega)-(L-Arginino)succinate + H+ + Diphosphate  (cytosol)
   Genes: WP_015429939.1

8. Argininosuccinate lyase (ARGSL), EC 4.3.2.1
   N(omega)-(L-Arginino)succinate <-> L-Arginine + Fumarate  (cytosol)
   Genes: WP_015429893.1

9. Arginine decarboxylase (ARGDC), EC 4.1.1.19
   L-Arginine + H+ -> Agmatine + CO2  (cytosol)
   Genes: WP_015430159.1

10. Agmatinase (AGMT), EC 3.5.3.11
   Agmatine + H2O -> Putrescine + Urea  (cytosol)
   Genes: WP_015430160.1

11. Ornithine transaminase (ORNTA), EC 2.6.1.13
   2-Oxoglutarate + Ornithine -> L-Glutamate + L-Glutamate 5-semialdehyde  (cytosol)
   Genes: WP_015429937.1

12. L-glutamate 5-semialdehyde dehydratase (spontaneous) (G5SADs)
   L-Glutamate 5-semialdehyde -> 1-Pyrroline-5-carboxylate + H+ + H2O  (cytosol)
   Genes: none (spontaneous)

13. 1-pyrroline-5-carboxylate dehydrogenase (P5CD), EC 1.5.1.12
   1-Pyrroline-5-carboxylate + 2 H2O + NAD+ -> L-Glutamate + H+ + NADH  (cytosol)

14. Succinate-semialdehyde dehydrogenase (NAD) (SSALx), EC 1.2.1.24
   H2O + NAD+ + Succinic semialdehyde -> 2 H+ + NADH + Succinate  (cytosol)
   Genes: WP_015430107.1

15. Succinate-semialdehyde dehydrogenase (NADP) (SSALy), EC 1.2.1.79
   H2O + NADP+ + Succinic semialdehyde -> 2 H+ + NADPH + Succinate  (cytosol)
   Genes: WP_015430107.1

Genes: WP_015429933.1, WP_015429643.1, WP_015429937.1, WP_015430160.1, WP_015429938.1, WP_015430159.1, WP_015429893.1, WP_015429939.1, WP_015429935.1, WP_015429936.1, WP_015429934.1, WP_015430107.1